One subsystem of EMBL GEMs Corynebacterium aquilae DSM 44791 S 613, a genome-scale metabolic model of Corynebacterium aquilae DSM 44791 S 613: 71 reactions and 34 genes.
The model file names no subsystems; reactions are grouped by the subsystem or pathway that their identifiers have in BiGG, VMH, KEGG or MetaCyc, so a group may be only a fragment of its pathway.

1. Adenosine deaminase, EC 3.5.4.4
   Adenosine + H+ + H2O -> Inosine + Ammonium  (cytosol)
   Genes: WP_084562711.1

2. Insosine kinase, EC 2.7.1.73
   ATP + Inosine -> ADP + H+ + IMP  (cytosol)

3. Purine-nucleoside phosphorylase (Inosine), EC 2.4.2.15
   Inosine + Phosphate <-> Hypoxanthine + Alpha-D-Ribose 1-phosphate  (cytosol)
   Genes: WP_084562713.1

4. Hypoxanthine phosphoribosyltransferase (Hypoxanthine), EC 2.4.2.8
   Hypoxanthine + 5-Phospho-alpha-D-ribose 1-diphosphate -> IMP + Diphosphate  (cytosol)
   Genes: WP_075727627.1 or WP_075727704.1

5. Purine-nucleoside phosphorylase (Deoxyinosine), EC 2.4.2.4
   Deoxyinosine + Phosphate <-> 2-Deoxy-D-ribose 1-phosphate + Hypoxanthine  (cytosol)
   Genes: WP_084562713.1

6. Purine-nucleoside phosphorylase (Deoxyadenosine), EC 2.4.2.1
   Deoxyadenosine + Phosphate <-> 2-Deoxy-D-ribose 1-phosphate + Adenine  (cytosol)
   Genes: WP_084562713.1

7. Purine-nucleoside phosphorylase (Deoxyguanosine), EC 2.4.2.4
   Deoxyguanosine + Phosphate <-> 2-Deoxy-D-ribose 1-phosphate + Guanine  (cytosol)
   Genes: WP_084562713.1

8. Guanine phosphoribosyltransferase, EC 2.4.2.8
   Guanine + 5-Phospho-alpha-D-ribose 1-diphosphate -> GMP + Diphosphate  (cytosol)
   Genes: WP_075727704.1

9. Guanylate kinase (GMP:ATP), EC 2.7.4.8
   ATP + GMP <-> ADP + GDP  (cytosol)
   Genes: WP_075726312.1 or WP_075727190.1

10. Purine-nucleoside phosphorylase (Guanosine), EC 2.4.2.15
   Guanosine + Phosphate <-> Guanine + Alpha-D-Ribose 1-phosphate  (cytosol)
   Genes: WP_084562713.1

11. Purine-nucleoside phosphorylase (Adenosine), EC 2.4.2.1
   Adenosine + Phosphate <-> Adenine + Alpha-D-Ribose 1-phosphate  (cytosol)
   Genes: WP_084562713.1

12. Adenine phosphoribosyltransferase, EC 2.4.2.8
   Adenine + 5-Phospho-alpha-D-ribose 1-diphosphate -> AMP + Diphosphate  (cytosol)
   Genes: WP_075726380.1

13. Purine-nucleoside phosphorylase (Xanthosine), EC 2.4.2.1
   Phosphate + Xanthosine <-> Alpha-D-Ribose 1-phosphate + Xanthine  (cytosol)
   Genes: WP_084562713.1

14. Pyrimidine-nucleoside phosphorylase (uracil), EC 2.4.2.3
   Phosphate + Uridine <-> Alpha-D-Ribose 1-phosphate + Uracil  (cytosol)

15. Uracil phosphoribosyltransferase, EC 2.4.2.9
   5-Phospho-alpha-D-ribose 1-diphosphate + Uracil -> Diphosphate + UMP  (cytosol)
   Genes: WP_075724933.1 or WP_075726334.1

16. UMP kinase, EC 2.7.4.4
   ATP + UMP <-> ADP + UDP  (cytosol)
   Genes: WP_075726067.1 or WP_075726630.1

17. Xanthine phosphoribosyltransferase, EC 2.4.2.8
   5-Phospho-alpha-D-ribose 1-diphosphate + Xanthine -> Diphosphate + Xanthosine 5'-phosphate  (cytosol)
   Genes: WP_075727704.1

18. Adenylate kinase, EC 2.7.4.3
   AMP + ATP <-> 2 ADP  (cytosol)
   Genes: WP_075724773.1

19. Adentylate kinase (GTP), EC 2.7.4.4
   AMP + GTP <-> ADP + GDP  (cytosol)
   Genes: WP_075724773.1

20. Adenylate cyclase, EC 4.6.1.1
   ATP -> CAMP + Diphosphate  (cytosol)
   Genes: WP_075724179.1 or WP_075724436.1

21. 3',5'-cyclic-nucleotide phosphodiesterase, EC 3.1.4.53
   CAMP + H2O -> AMP + H+  (cytosol)

22. Adenosine kinase, EC 2.7.1.74
   Adenosine + ATP -> ADP + AMP + H+  (cytosol)

23. AMP nucleosidase, EC 3.2.2.4
   AMP + H2O -> Adenine + Alpha-D-Ribose 5-phosphate  (cytosol)
   Genes: WP_075724201.1

24. Ap4A synthetase, EC 2.7.7
   2 ATP + H+ -> P1,P4-Bis(5'-adenosyl) tetraphosphate + Diphosphate  (cytosol)
   Genes: WP_075727593.1

25. Ap4A hydrolase, EC 3.6.1.41
   P1,P4-Bis(5'-adenosyl) tetraphosphate + H2O -> 2 ADP + 2 H+  (cytosol)

26. ATP amine hydrolysis (spontaneous), EC 3.5.4.18
   ATP + H+ + H2O -> ITP + Ammonium  (cytosol)
   Genes: none (spontaneous)

27. Adentylate kinase (ITP)
   AMP + ITP <-> ADP + IDP  (cytosol)
   Genes: WP_075724773.1

28. Nucleoside-triphosphatase (ITP), EC 3.6.1.5
   H2O + ITP -> H+ + IDP + Phosphate  (cytosol)
   Genes: WP_075725053.1

29. Nucleoside triphosphate pyrophosphorylase (itp), EC 3.6.1.8
   H2O + ITP -> H+ + IMP + Diphosphate  (cytosol)
   Genes: WP_084563014.1

30. Cytosine deaminase, EC 3.5.4.1
   Cytosine + H+ + H2O -> Ammonium + Uracil  (cytosol)
   Genes: WP_075724314.1

31. Cytidylate kinase (CMP), EC 2.7.4.25
   ATP + CMP <-> ADP + CDP  (cytosol)
   Genes: WP_075726067.1

32. Nucleoside-diphosphate kinase (ATP:CDP), EC 2.7.4.6
   ATP + CDP <-> ADP + CTP  (cytosol)
   Genes: WP_075727104.1

33. Nucleoside-triphosphatase (CTP), EC 3.6.1.5
   CTP + H2O -> CDP + H+ + Phosphate  (cytosol)
   Genes: WP_075725053.1

34. Ribonucleoside-diphosphate reductase (CDP), EC 1.17.4.1
   CDP + Reduced thioredoxin -> DCDP + H2O + Oxidized thioredoxin  (cytosol)
   Genes: WP_075728071.1 or (WP_075727334.1 and WP_075727340.1)

35. Cytidylate kinase (dCMP), EC 2.7.4.25
   ATP + DCMP <-> ADP + DCDP  (cytosol)
   Genes: WP_075726067.1

36. Nucleoside-diphosphate kinase (ATP:dCDP), EC 2.7.4.6
   ATP + DCDP <-> ADP + DCTP  (cytosol)
   Genes: WP_075727104.1

37. DCTP deaminase, EC 3.5.4.13
   DCTP + H+ + H2O -> DUTP + Ammonium  (cytosol)
   Genes: WP_075727788.1

38. DUTP diphosphatase, EC 3.6.1.23
   DUTP + H2O -> DUMP + H+ + Diphosphate  (cytosol)
   Genes: WP_075725509.1 or WP_075726430.1

39. Thymidylate synthase, EC 2.1.1.45
   DUMP + 5,10-Methylenetetrahydrofolate -> 7,8-Dihydrofolate + DTMP  (cytosol)
   Genes: WP_075725311.1 or WP_075726539.1 or WP_075727448.1

40. DTMP kinase, EC 2.7.4.9
   ATP + DTMP <-> ADP + DTDP  (cytosol)
   Genes: WP_075725031.1

41. Nucleoside-diphosphate kinase (ATP:dTDP), EC 2.7.4.6
   ATP + DTDP <-> ADP + DTTP  (cytosol)
   Genes: WP_075727104.1

42. Nucleoside triphosphate pyrophosphorylase (dttp), EC 3.6.1.19
   DTTP + H2O -> DTMP + H+ + Diphosphate  (cytosol)
   Genes: WP_075725509.1

43. Nucleoside-diphosphate kinase (ATP:dUDP), EC 2.7.4.6
   ATP + DUDP <-> ADP + DUTP  (cytosol)
   Genes: WP_075727104.1

44. Nucleoside triphosphate pyrophosphorylase (dctp), EC 3.6.1.65
   DCTP + H2O -> DCMP + H+ + Diphosphate  (cytosol)
   Genes: WP_075725509.1

45. Nucleoside triphosphate pyrophosphorylase (ctp), EC 3.6.1.8
   CTP + H2O -> CMP + H+ + Diphosphate  (cytosol)
   Genes: WP_075725509.1

46. Ribonucleoside triphosphate reductase  CTP, EC 1.17.4.2
   CTP + Reduced thioredoxin -> DCTP + H2O + Oxidized thioredoxin  (cytosol)
   Genes: WP_075728071.1

47. Deoxyadenosine deaminase, EC 3.5.4.4
   Deoxyadenosine + H+ + H2O -> Deoxyinosine + Ammonium  (cytosol)

48. GTP diphosphohydrolase, EC 3.6.1.5
   GTP + 2 H2O -> GMP + 2 H+ + 2 Phosphate  (cytosol)
   Genes: WP_075726378.1

49. GTP amine hydrolysis (spontaneous)
   GTP + H+ + H2O -> Ammonium + XTP  (cytosol)
   Genes: none (spontaneous)

50. Nucleoside triphosphate pyrophosphorylase (xtp), EC 3.6.1.66
   H2O + XTP -> H+ + Diphosphate + Xanthosine 5'-phosphate  (cytosol)
   Genes: WP_084563014.1

51. Nucleoside-diphosphate kinase (ATP:GDP), EC 2.7.4.6
   ATP + GDP <-> ADP + GTP  (cytosol)
   Genes: WP_075727104.1

52. Nucleoside-diphosphate kinase (ATP:UDP), EC 2.7.4.6
   ATP + UDP <-> ADP + UTP  (cytosol)
   Genes: WP_075727104.1

53. Nucleoside triphosphate pyrophosphorylase (utp), EC 3.6.1.8
   H2O + UTP -> H+ + Diphosphate + UMP  (cytosol)
   Genes: WP_075725509.1

54. Ribonucleoside triphosphate reductase  UTP, EC 1.17.4.2
   Reduced thioredoxin + UTP -> DUTP + H2O + Oxidized thioredoxin  (cytosol)
   Genes: WP_075728071.1

55. Nicotinate-nucleotide adenylyltransferase, EC 2.7.7.18
   ATP + H+ + Nicotinate D-ribonucleotide <-> Deamino-NAD+ + Diphosphate  (cytosol)
   Genes: WP_075727078.1

56. Nucleoside-triphosphatase (GTP), EC 3.6.5.6
   GTP + H2O -> GDP + H+ + Phosphate  (cytosol)
   Genes: WP_075725053.1

57. Nucleoside triphosphate pyrophosphorylase (gtp), EC 3.6.1.8
   GTP + H2O -> GMP + H+ + Diphosphate  (cytosol)
   Genes: WP_075725509.1

58. Nucleoside triphosphate pyrophosphorylase (atp), EC 3.6.1.8
   ATP + H2O -> AMP + H+ + Diphosphate  (cytosol)
   Genes: WP_075725509.1

59. Nucleoside triphosphate tripolyhydrolase
   GTP + H2O -> Guanosine + Inorganic triphosphate  (cytosol)
   Genes: WP_075728618.1

60. Ribonucleoside-diphosphate reductase (ADP), EC 1.17.4.1
   ADP + Reduced thioredoxin -> DADP + H2O + Oxidized thioredoxin  (cytosol)
   Genes: WP_075728071.1

61. Deoxyadenylate kinase, EC 2.7.4.3
   ATP + DAMP <-> ADP + DADP  (cytosol)
   Genes: WP_075728136.1

62. Nucleoside-diphosphate kinase (ATP:dADP), EC 2.7.4.6
   ATP + DADP <-> ADP + DATP  (cytosol)
   Genes: WP_075727104.1

63. Nucleoside triphosphate pyrophosphorylase (datp), EC 3.6.1.19
   DATP + H2O -> DAMP + H+ + Diphosphate  (cytosol)
   Genes: WP_075725509.1

64. Ribonucleoside-diphosphate reductase (GDP), EC 1.17.4.1
   GDP + Reduced thioredoxin -> DGDP + H2O + Oxidized thioredoxin  (cytosol)
   Genes: WP_075728071.1 or (WP_075727334.1 and WP_075727340.1)

65. Deoxyguanylate kinase (dGMP:ATP), EC 2.7.4.8
   ATP + DGMP <-> ADP + DGDP  (cytosol)
   Genes: WP_075726312.1 or WP_075727190.1

66. Nucleoside-diphosphate kinase (ATP:dGDP), EC 2.7.4.6
   ATP + DGDP <-> ADP + DGTP  (cytosol)
   Genes: WP_075727104.1

67. Nucleoside triphosphate pyrophosphorylase (dgtp), EC 3.6.1.19
   DGTP + H2O -> DGMP + H+ + Diphosphate  (cytosol)
   Genes: WP_075725509.1

68. Nucleoside triphosphate tripolyhydrolase, EC 3.1.5.1
   DGTP + H2O -> Deoxyguanosine + Inorganic triphosphate  (cytosol)
   Genes: WP_075728618.1

69. Ribonucleoside-diphosphate reductase (UDP), EC 1.17.4.1
   Reduced thioredoxin + UDP -> DUDP + H2O + Oxidized thioredoxin  (cytosol)
   Genes: WP_075728071.1

70. Ribonucleoside triphosphate reductase  ATP, EC 1.17.4.2
   ATP + Reduced thioredoxin -> DATP + H2O + Oxidized thioredoxin  (cytosol)
   Genes: WP_075728071.1

71. Ribonucleoside triphosphate reductase  GTP, EC 1.17.4.2
   GTP + Reduced thioredoxin -> DGTP + H2O + Oxidized thioredoxin  (cytosol)
   Genes: WP_075728071.1

Subsystem: Nucleotide Salvage Pathway